Organism: Mesoplasma melaleucae. Proteins placed by automatic annotation (unreviewed entries).

Sub-pathway: D-glyceraldehyde 3-phosphate and acetaldehyde from 2-deoxy-alpha-D-ribose 1-phosphate
Step 2 of 2: deoxyribose-phosphate aldolase (EC 4.1.2.4). Genes: deoC (EMELA_v1c01470, A0A2K8NV89)
  2-deoxy-D-ribose 5-phosphate = D-glyceraldehyde 3-phosphate + acetaldehyde [RHEA:12821]

Pathway: 2-deoxy-D-ribose 1-phosphate degradation (carbohydrate degradation) in Mesoplasma melaleucae.
